RNA biosynthesis > RNA polymerase II-dependent transcription > transcription initiation > TATA box-binding protein (TBP) regulation > NC2 regulator heterodimer > component beta
Malus domestica, MapMan bin assignment (PLAZA 5.0)

Identifier: 15.3.3.6.1.2
Parent bin: RNA biosynthesis > RNA polymerase II-dependent transcription > transcription initiation > TATA box-binding protein (TBP) regulation > NC2 regulator heterodimer

Genes assigned to this bin (2):
- MD06G1209300
- MD14G1219800
